Path2Models BMID000000141282: Geraniol degradation
Organism: Neosartorya fischeri (strain ATCC 1020 / DSM 3700 / FGSC A1164 / NRRL 181)
4 reactions and 5 genes.
The model assigns no subsystems; reactions are grouped by the KEGG pathway of their KEGG reaction, so a group may be only a fragment of its pathway. Arrows are two-way because the pipeline did not curate directions.

- 4 H(+) + acetate + 7-methyl-3-oxooct-6-enoyl-CoA OK <-> 4 H(+) + 3-hydroxy-3-(4-methylpent-3-en-1-yl)glutaryl-CoA(5-) in the intracellular. 3-hydroxy-3-(4-methylpent-3-en-1-yl)glutaryl-CoA acetate-lyase (7-methyl-3-oxooct-6-enoyl-CoA-forming) (EC 4.1.3.26, 4.1.3.4), encoded by NFIA_087590 or NFIA_114450.
- CoA + 7-methyl-3-oxooct-6-enoyl-CoA OK <-> acetyl-CoA(4-) + 5-methylhex-4-enoyl-CoA in the intracellular. 7-methyl-3-oxo-6-octenoyl-CoA:acetyl-CoA C-acyltransferase (EC 2.3.1.-, 2.3.1.16), encoded by NFIA_025050 or NFIA_104910.
- FADH2 + (2E)-5-methylhexa-2,4-dienoyl-CoA <-> 5-methylhex-4-enoyl-CoA + FAD in the intracellular. R08092 (EC 1.3.99.-), encoded by NFIA_010570.
- CoA + 5-methyl-3-oxo-4-hexenoyl-CoA <-> acetyl-CoA(4-) + 3-methylbut-2-enoyl-CoA in the intracellular. 3-methylcrotonyl-CoA:acetyl-CoA C-acyltransferase (EC 2.3.1.16), encoded by NFIA_025050 or NFIA_104910.